One subsystem of AGORA2 Klebsiella michiganensis MGH87, a genome-scale metabolic model of Klebsiella michiganensis MGH87, version 2.01: 4 reactions and 6 genes.
Reactions are grouped by the subsystem they have in other AGORA2 strains.

reaction | equation | compartment | EC | gene rule | PMID
Aminobutyraldehyde Dehydrogenase | 4-Aminobutanal + H2O + NAD+ -> 4-Aminobutanoate + 2 H+ + NADH | cytoplasm | 1.2.1.-, 1.2.1.19, 1.2.1.3 | Klebsiella_michiganensis_MGH87__.RAST.CDS.3071 or Klebsiella_michiganensis_MGH87__.RAST.CDS.6058 or Klebsiella_michiganensis_MGH87__.RAST.CDS.2638 or Klebsiella_michiganensis_MGH87__.RAST.CDS.1690 or Klebsiella_michiganensis_MGH87__.RAST.CDS.1699 | -
4-Aminobutyraldehyde:nad[c]+ oxidoreductase | 4-Aminobutanal + H2O + NADP+ <-> 4-Aminobutanoate + 2 H+ + NADPH | cytoplasm | 1.2.1.3 | Klebsiella_michiganensis_MGH87__.RAST.CDS.6058 or Klebsiella_michiganensis_MGH87__.RAST.CDS.2638 or Klebsiella_michiganensis_MGH87__.RAST.CDS.3071 | -
Aspartate 1-Decarboxylase | L-aspartate + H+ -> beta-alanine + CO2 | cytoplasm | 4.1.1.11, 4.1.1.15 | Klebsiella_michiganensis_MGH87__.RAST.CDS.5063 | -
Beta-Aminopropion Aldehyde:NAD+ Oxidoreductase | beta-Aminopropion aldehyde + H2O + NAD+ -> beta-alanine + 2 H+ + NADH | cytoplasm | - | Klebsiella_michiganensis_MGH87__.RAST.CDS.2638 or Klebsiella_michiganensis_MGH87__.RAST.CDS.6058 or Klebsiella_michiganensis_MGH87__.RAST.CDS.3071 | -

Subsystem: Beta-alanine metabolism